Pathway: Glycosphingolipid biosynthesis - ganglio series - Papilio polytes (common Mormon)
KEGG pathway ppot00604
Organism: Papilio polytes (common Mormon) (Eukaryotes > Animals > Insects > Lepidoptera)
The steps and any description are KEGG's general ones. This genome's genes are matched to them by orthology.
Class: Metabolism > Glycan biosynthesis and metabolism

Reactions
  GM2 => GM3. GM2 + H2O <=> GM3 + N-Acetyl-D-galactosamine (R06004, EC 3.2.1.52). Catalysed by hexosaminidase: 106102486, 106102487, Hexo1 (106106643), Hexo2 (106109656).

Other genes on the map
  106108618: acetyl-coenzyme A transporter 1 [K03372; EC 2.3.1.-]
